One subsystem of EMBL GEMs Bellilinea caldifistulae GOMI 1, a genome-scale metabolic model of Bellilinea caldifistulae GOMI 1: 25 reactions and 16 genes.
The model file names no subsystems; reactions are grouped by the subsystem or pathway that their identifiers have in BiGG, VMH, KEGG or MetaCyc, so a group may be only a fragment of its pathway.

1. Murein D,D-endopeptidase (murein5px4p) (periplasm)
   H2O + Two disacharide linked murein units, pentapeptide crosslinked tetrapeptide (A2pm->D-ala) (middle of chain) => Two linked disacharide pentapeptide and tetrapeptide murein units (uncrosslinked, middle of chain)  (periplasm)

2. Murein L,D-endopeptidase (murein3px3p) (periplasm)
   H2O + Two disacharide linked murein units, tripeptide crosslinked tripeptide (A2pm->A2pm) (middle of chain) => Two linked disacharide tripeptide murein units (uncrosslinked, middle of chain)  (periplasm)
   Genes: WP_061914543.1 or WP_061919486.1 or WP_061919488.1

3. Murein lytic transglycosylase (murein3p3p) (periplasm)
   Two linked disacharide tripeptide murein units (uncrosslinked, middle of chain) => 2 N-Acetyl-D-glucosamine(anhydrous)N-Acetylmuramyl-tripeptide  (periplasm)
   Genes: WP_061914576.1 or WP_061915146.1 or WP_061918177.1 or WP_082149225.1

4. N-Acetyl-D-glucosamine(anhydrous)N-Acetylmuramyl-tripeptide amidase (periplasm)
   N-Acetyl-D-glucosamine(anhydrous)N-Acetylmuramyl-tripeptide + H2O => L-alanine-D-glutamate-meso-2,6-diaminoheptanedioate + N-Acetyl-D-glucosamine(anhydrous)N-Acetylmuramic acid  (periplasm)
   Genes: WP_061919429.1

5. Tripeptide (LalaDgluMdap) transport via ABC system (periplasm)
   ATP [cytosol] + H2O [cytosol] + L-alanine-D-glutamate-meso-2,6-diaminoheptanedioate [periplasm] => L-alanine-D-glutamate-meso-2,6-diaminoheptanedioate [cytosol] + ADP [cytosol] + H+ [cytosol] + Phosphate [cytosol]
   Genes: WP_061912750.1 and WP_061912751.1 and WP_061912752.1 and WP_061912753.1 and WP_061912754.1

6. L-alanyl-gamma-D-glutamyl-meso-diaminopimelate hydrolase
   L-alanine-D-glutamate-meso-2,6-diaminoheptanedioate + H2O => Meso-2,6-Diaminoheptanedioate + L-alanine-D-glutamate  (cytosol)

7. L-alanyl-gamma-glutamate epimerase, EC 5.1.1.20
   L-alanine-D-glutamate <=> L-alanine-L-glutamate  (cytosol)
   Genes: WP_082148862.1

8. L-alanyl-gamma-L-glutamate peptidase, EC 3.4.13.18
   L-alanine-L-glutamate + H2O => L-Alanine + L-Glutamate  (cytosol)

9. UDP-N-acetylmuramate:L-alanyl-gamma-D-glutamyl-meso-diaminopimelate ligase
   L-alanine-D-glutamate-meso-2,6-diaminoheptanedioate + ATP + UDP-N-acetylmuramate => ADP + H+ + Phosphate + UDP-N-acetylmuramoyl-L-alanyl-D-gamma-glutamyl-meso-2,6-diaminopimelate  (cytosol)

10. GlcNAc-anhMurNAc transport in via proton symport (periplasm)
   N-Acetyl-D-glucosamine(anhydrous)N-Acetylmuramic acid [periplasm] + H+ [periplasm] => N-Acetyl-D-glucosamine(anhydrous)N-Acetylmuramic acid [cytosol] + H+ [cytosol]

11. N-Acetyl-D-glucosamine(anhydrous)N-Acetylmuramyl beta -1,4-N-acetylglucosaminidase
   N-Acetyl-D-glucosamine(anhydrous)N-Acetylmuramic acid + H2O => N-Acetyl-D-glucosamine + 1,6-anhydrous-N-Acetylmuramate  (cytosol)
   Genes: WP_061915829.1 or WP_061915876.1

12. N-acetylglucosamine kinase, EC 2.7.1.59
   N-Acetyl-D-glucosamine + ATP => N-Acetyl-D-glucosamine 6-phosphate + ADP + H+  (cytosol)

13. 1,6-anhydrous-N-Acetylmuramate kinase
   1,6-anhydrous-N-Acetylmuramate + ATP + H2O => N-acetylmuramate 6-phosphate + ADP + H+  (cytosol)

14. Murein L,D-endopeptidase (murein5px3p) (periplasm)
   H2O + Two disacharide linked murein units, pentapeptide corsslinked tripeptide (A2pm->A2pm) (middle of chain) => Two linked disacharide pentapeptide and tripeptide murein units (uncrosslinked, middle of chain)  (periplasm)
   Genes: WP_061914543.1 or WP_061919486.1 or WP_061919488.1

15. Murein lytic transglycosylase (murein4p4p) (periplasm)
   Two linked disacharide tetrapeptide murein units (uncrosslinked, middle of chain) => 2 N-Acetyl-D-glucosamine(anhydrous)N-Acetylmuramyl-tetrapeptide  (periplasm)
   Genes: WP_061914576.1 or WP_061915146.1 or WP_061918177.1 or WP_082149225.1

16. N-Acetyl-D-glucosamine(anhydrous)N-Acetylmuramyl-tetrapeptide amidase (periplasm)
   N-Acetyl-D-glucosamine(anhydrous)N-Acetylmuramyl-tetrapeptide + H2O => L-alanine-D-glutamate-meso-2,6-diaminoheptanedioate-D-alanine + N-Acetyl-D-glucosamine(anhydrous)N-Acetylmuramic acid  (periplasm)
   Genes: WP_061919429.1

17. Tetrapeptide (LalaDgluMdapDala) transport via ABC system (periplasm)
   ATP [cytosol] + H2O [cytosol] + L-alanine-D-glutamate-meso-2,6-diaminoheptanedioate-D-alanine [periplasm] => L-alanine-D-glutamate-meso-2,6-diaminoheptanedioate-D-alanine [cytosol] + ADP [cytosol] + H+ [cytosol] + Phosphate [cytosol]
   Genes: WP_061912750.1 and WP_061912751.1 and WP_061912752.1 and WP_061912753.1 and WP_061912754.1

18. Tetrapeptide L,D-carboxypeptidase
   L-alanine-D-glutamate-meso-2,6-diaminoheptanedioate-D-alanine + H2O => L-alanine-D-glutamate-meso-2,6-diaminoheptanedioate + D-Alanine  (cytosol)

19. GlcNAc-anhMurNAc tetrapeptide transport in via proton symport (periplasm)
   N-Acetyl-D-glucosamine(anhydrous)N-Acetylmuramyl-tetrapeptide [periplasm] + H+ [periplasm] => N-Acetyl-D-glucosamine(anhydrous)N-Acetylmuramyl-tetrapeptide [cytosol] + H+ [cytosol]

20. N-Acetyl-D-glucosamine(anhydrous)N-Acetylmuramyl-tetrapeptide L,D-carboxypeptidase
   N-Acetyl-D-glucosamine(anhydrous)N-Acetylmuramyl-tetrapeptide + H2O => D-Alanine + N-Acetyl-D-glucosamine(anhydrous)N-Acetylmuramyl-tripeptide  (cytosol)

21. N-Acetyl-D-glucosamine(anhydrous)N-Acetylmuramyl-tripeptide beta -1,4-N-acetylglucosaminidase
   N-Acetyl-D-glucosamine(anhydrous)N-Acetylmuramyl-tripeptide + H2O => N-Acetyl-D-glucosamine + 1,6-anhydrous-N-Acetylmuramyl-tripeptide  (cytosol)
   Genes: WP_061915829.1 or WP_061915876.1

22. Anhydrous-N-Acetylmuramyl-tripeptide amidase
   1,6-anhydrous-N-Acetylmuramyl-tripeptide + H2O => L-alanine-D-glutamate-meso-2,6-diaminoheptanedioate + 1,6-anhydrous-N-Acetylmuramate  (cytosol)

23. N-Acetyl-D-glucosamine(anhydrous)N-Acetylmuramyl-tetrapeptide beta -1,4-N-acetylglucosaminidase
   N-Acetyl-D-glucosamine(anhydrous)N-Acetylmuramyl-tetrapeptide + H2O => N-Acetyl-D-glucosamine + 1,6-anhydrous-N-Acetylmuramyl-tetrapeptide  (cytosol)
   Genes: WP_061915829.1 or WP_061915876.1

24. Anhydrous-N-Acetylmuramyl-tetrapeptide L,D-carboxypeptidase
   1,6-anhydrous-N-Acetylmuramyl-tetrapeptide + H2O => D-Alanine + 1,6-anhydrous-N-Acetylmuramyl-tripeptide  (cytosol)

25. Murein lytic transglycosylase (murein4p3p) (periplasm)
   Two linked disacharide tetrapeptide and tripeptide murein units (uncrosslinked, middle of chain) => N-Acetyl-D-glucosamine(anhydrous)N-Acetylmuramyl-tripeptide + N-Acetyl-D-glucosamine(anhydrous)N-Acetylmuramyl-tetrapeptide  (periplasm)
   Genes: WP_061914576.1 or WP_061915146.1 or WP_061918177.1 or WP_082149225.1

Subsystem: Murein Recycling